Sme2.5_00146.1_g00017.1 targets (part 6 of 7)
Solanum melongena, PlantRegMap

Method: promoter scan with the factor's binding motif, no further support

Genes with the motif in their promoter, continued:
Sme2.5_06317.1_g00001.1, Sme2.5_06317.1_g00002.1, Sme2.5_06320.1_g00002.1, Sme2.5_06321.1_g00003.1, Sme2.5_06327.1_g00001.1, Sme2.5_06330.1_g00002.1, Sme2.5_06332.1_g00005.1, Sme2.5_06334.1_g00002.1, Sme2.5_06334.1_g00006.1, Sme2.5_06347.1_g00002.1, Sme2.5_06347.1_g00004.1, Sme2.5_06349.1_g00007.1, Sme2.5_06354.1_g00001.1, Sme2.5_06354.1_g00005.1, Sme2.5_06356.1_g00002.1, Sme2.5_06361.1_g00003.1, Sme2.5_06363.1_g00003.1, Sme2.5_06364.1_g00002.1, Sme2.5_06365.1_g00005.1, Sme2.5_06368.1_g00001.1, Sme2.5_06368.1_g00003.1, Sme2.5_06371.1_g00004.1, Sme2.5_06380.1_g00006.1, Sme2.5_06381.1_g00002.1, Sme2.5_06381.1_g00003.1,
Sme2.5_06382.1_g00003.1, Sme2.5_06383.1_g00001.1, Sme2.5_06383.1_g00005.1, Sme2.5_06385.1_g00004.1, Sme2.5_06385.1_g00005.1, Sme2.5_06391.1_g00002.1, Sme2.5_06391.1_g00004.1, Sme2.5_06396.1_g00003.1, Sme2.5_06401.1_g00003.1, Sme2.5_06405.1_g00002.1, Sme2.5_06406.1_g00001.1, Sme2.5_06406.1_g00005.1, Sme2.5_06407.1_g00005.1, Sme2.5_06408.1_g00004.1, Sme2.5_06408.1_g00006.1, Sme2.5_06410.1_g00001.1, Sme2.5_06410.1_g00002.1, Sme2.5_06412.1_g00006.1, Sme2.5_06417.1_g00006.1, Sme2.5_06419.1_g00002.1, Sme2.5_06419.1_g00003.1, Sme2.5_06421.1_g00002.1, Sme2.5_06422.1_g00001.1, Sme2.5_06423.1_g00002.1, Sme2.5_06424.1_g00002.1,
Sme2.5_06426.1_g00001.1, Sme2.5_06427.1_g00001.1, Sme2.5_06427.1_g00002.1, Sme2.5_06429.1_g00001.1, Sme2.5_06432.1_g00003.1, Sme2.5_06434.1_g00001.1, Sme2.5_06434.1_g00005.1, Sme2.5_06435.1_g00002.1, Sme2.5_06435.1_g00003.1, Sme2.5_06446.1_g00003.1, Sme2.5_06452.1_g00002.1, Sme2.5_06455.1_g00004.1, Sme2.5_06456.1_g00001.1, Sme2.5_06463.1_g00003.1, Sme2.5_06467.1_g00002.1, Sme2.5_06468.1_g00003.1, Sme2.5_06471.1_g00001.1, Sme2.5_06478.1_g00003.1, Sme2.5_06479.1_g00001.1, Sme2.5_06481.1_g00003.1, Sme2.5_06484.1_g00001.1, Sme2.5_06484.1_g00003.1, Sme2.5_06484.1_g00007.1, Sme2.5_06484.1_g00008.1, Sme2.5_06484.1_g00010.1,
Sme2.5_06484.1_g00011.1, Sme2.5_06485.1_g00001.1, Sme2.5_06493.1_g00001.1, Sme2.5_06493.1_g00002.1, Sme2.5_06493.1_g00003.1, Sme2.5_06494.1_g00002.1, Sme2.5_06495.1_g00005.1, Sme2.5_06498.1_g00001.1, Sme2.5_06498.1_g00002.1, Sme2.5_06498.1_g00004.1, Sme2.5_06498.1_g00005.1, Sme2.5_06504.1_g00005.1, Sme2.5_06504.1_g00006.1, Sme2.5_06506.1_g00005.1, Sme2.5_06507.1_g00002.1, Sme2.5_06507.1_g00005.1, Sme2.5_06508.1_g00004.1, Sme2.5_06519.1_g00002.1, Sme2.5_06520.1_g00003.1, Sme2.5_06520.1_g00004.1, Sme2.5_06522.1_g00001.1, Sme2.5_06525.1_g00003.1, Sme2.5_06530.1_g00003.1, Sme2.5_06533.1_g00002.1, Sme2.5_06534.1_g00004.1,
Sme2.5_06540.1_g00006.1, Sme2.5_06541.1_g00001.1, Sme2.5_06544.1_g00001.1, Sme2.5_06548.1_g00001.1, Sme2.5_06549.1_g00003.1, Sme2.5_06550.1_g00002.1, Sme2.5_06551.1_g00001.1, Sme2.5_06551.1_g00003.1, Sme2.5_06553.1_g00002.1, Sme2.5_06554.1_g00002.1, Sme2.5_06572.1_g00007.1, Sme2.5_06574.1_g00004.1, Sme2.5_06584.1_g00002.1, Sme2.5_06586.1_g00003.1, Sme2.5_06587.1_g00003.1, Sme2.5_06598.1_g00002.1, Sme2.5_06598.1_g00003.1, Sme2.5_06599.1_g00001.1, Sme2.5_06608.1_g00002.1, Sme2.5_06608.1_g00003.1, Sme2.5_06608.1_g00004.1, Sme2.5_06610.1_g00005.1, Sme2.5_06619.1_g00010.1, Sme2.5_06619.1_g00012.1, Sme2.5_06629.1_g00004.1,
Sme2.5_06630.1_g00006.1, Sme2.5_06630.1_g00007.1, Sme2.5_06630.1_g00008.1, Sme2.5_06638.1_g00002.1, Sme2.5_06639.1_g00001.1, Sme2.5_06639.1_g00002.1, Sme2.5_06639.1_g00003.1, Sme2.5_06640.1_g00002.1, Sme2.5_06641.1_g00001.1, Sme2.5_06642.1_g00003.1, Sme2.5_06643.1_g00001.1, Sme2.5_06644.1_g00003.1, Sme2.5_06652.1_g00003.1, Sme2.5_06655.1_g00005.1, Sme2.5_06663.1_g00005.1, Sme2.5_06663.1_g00009.1, Sme2.5_06665.1_g00001.1, Sme2.5_06667.1_g00005.1, Sme2.5_06668.1_g00002.1, Sme2.5_06673.1_g00003.1, Sme2.5_06675.1_g00001.1, Sme2.5_06679.1_g00002.1, Sme2.5_06680.1_g00002.1, Sme2.5_06684.1_g00002.1, Sme2.5_06686.1_g00005.1,
Sme2.5_06689.1_g00003.1, Sme2.5_06691.1_g00002.1, Sme2.5_06693.1_g00001.1, Sme2.5_06694.1_g00007.1, Sme2.5_06696.1_g00002.1, Sme2.5_06702.1_g00004.1, Sme2.5_06703.1_g00005.1, Sme2.5_06707.1_g00003.1, Sme2.5_06710.1_g00002.1, Sme2.5_06711.1_g00001.1, Sme2.5_06711.1_g00002.1, Sme2.5_06711.1_g00005.1, Sme2.5_06714.1_g00004.1, Sme2.5_06715.1_g00001.1, Sme2.5_06715.1_g00005.1, Sme2.5_06716.1_g00001.1, Sme2.5_06719.1_g00002.1, Sme2.5_06720.1_g00001.1, Sme2.5_06720.1_g00002.1, Sme2.5_06721.1_g00001.1, Sme2.5_06722.1_g00005.1, Sme2.5_06726.1_g00003.1, Sme2.5_06726.1_g00004.1, Sme2.5_06728.1_g00008.1, Sme2.5_06738.1_g00002.1,
Sme2.5_06740.1_g00003.1, Sme2.5_06742.1_g00005.1, Sme2.5_06742.1_g00007.1, Sme2.5_06743.1_g00002.1, Sme2.5_06750.1_g00005.1, Sme2.5_06756.1_g00001.1, Sme2.5_06759.1_g00003.1, Sme2.5_06763.1_g00003.1, Sme2.5_06764.1_g00001.1, Sme2.5_06770.1_g00002.1, Sme2.5_06781.1_g00003.1, Sme2.5_06785.1_g00004.1, Sme2.5_06789.1_g00001.1, Sme2.5_06798.1_g00002.1, Sme2.5_06798.1_g00008.1, Sme2.5_06800.1_g00002.1, Sme2.5_06802.1_g00002.1, Sme2.5_06806.1_g00002.1, Sme2.5_06806.1_g00006.1, Sme2.5_06807.1_g00002.1, Sme2.5_06807.1_g00004.1, Sme2.5_06810.1_g00008.1, Sme2.5_06812.1_g00004.1, Sme2.5_06815.1_g00001.1, Sme2.5_06817.1_g00003.1,
Sme2.5_06827.1_g00001.1, Sme2.5_06827.1_g00004.1, Sme2.5_06829.1_g00002.1, Sme2.5_06831.1_g00002.1, Sme2.5_06832.1_g00002.1, Sme2.5_06842.1_g00001.1, Sme2.5_06844.1_g00002.1, Sme2.5_06854.1_g00003.1, Sme2.5_06856.1_g00001.1, Sme2.5_06860.1_g00004.1, Sme2.5_06864.1_g00002.1, Sme2.5_06867.1_g00002.1, Sme2.5_06870.1_g00005.1, Sme2.5_06873.1_g00005.1, Sme2.5_06873.1_g00006.1, Sme2.5_06874.1_g00001.1, Sme2.5_06874.1_g00004.1, Sme2.5_06874.1_g00005.1, Sme2.5_06875.1_g00002.1, Sme2.5_06878.1_g00001.1, Sme2.5_06887.1_g00004.1, Sme2.5_06898.1_g00007.1, Sme2.5_06900.1_g00002.1, Sme2.5_06902.1_g00002.1, Sme2.5_06902.1_g00005.1,
Sme2.5_06908.1_g00004.1, Sme2.5_06909.1_g00002.1, Sme2.5_06915.1_g00002.1, Sme2.5_06916.1_g00004.1, Sme2.5_06925.1_g00003.1, Sme2.5_06926.1_g00003.1, Sme2.5_06926.1_g00004.1, Sme2.5_06931.1_g00002.1, Sme2.5_06935.1_g00001.1, Sme2.5_06936.1_g00003.1, Sme2.5_06937.1_g00001.1, Sme2.5_06937.1_g00002.1, Sme2.5_06939.1_g00004.1, Sme2.5_06940.1_g00002.1, Sme2.5_06954.1_g00001.1, Sme2.5_06963.1_g00003.1, Sme2.5_06963.1_g00004.1, Sme2.5_06965.1_g00002.1, Sme2.5_06965.1_g00006.1, Sme2.5_06967.1_g00002.1, Sme2.5_06968.1_g00001.1, Sme2.5_06970.1_g00006.1, Sme2.5_06977.1_g00001.1, Sme2.5_06979.1_g00001.1, Sme2.5_06989.1_g00002.1,
Sme2.5_06990.1_g00001.1, Sme2.5_06992.1_g00002.1, Sme2.5_06996.1_g00003.1, Sme2.5_06998.1_g00003.1, Sme2.5_06999.1_g00002.1, Sme2.5_07002.1_g00002.1, Sme2.5_07008.1_g00001.1, Sme2.5_07008.1_g00003.1, Sme2.5_07010.1_g00001.1, Sme2.5_07017.1_g00002.1, Sme2.5_07017.1_g00005.1, Sme2.5_07018.1_g00001.1, Sme2.5_07018.1_g00006.1, Sme2.5_07023.1_g00002.1, Sme2.5_07025.1_g00002.1, Sme2.5_07028.1_g00001.1, Sme2.5_07028.1_g00002.1, Sme2.5_07032.1_g00002.1, Sme2.5_07032.1_g00004.1, Sme2.5_07033.1_g00001.1, Sme2.5_07035.1_g00008.1, Sme2.5_07041.1_g00003.1, Sme2.5_07045.1_g00003.1, Sme2.5_07055.1_g00005.1, Sme2.5_07055.1_g00008.1,
Sme2.5_07055.1_g00009.1, Sme2.5_07055.1_g00012.1, Sme2.5_07065.1_g00001.1, Sme2.5_07069.1_g00002.1, Sme2.5_07076.1_g00002.1, Sme2.5_07080.1_g00001.1, Sme2.5_07080.1_g00003.1, Sme2.5_07080.1_g00005.1, Sme2.5_07081.1_g00002.1, Sme2.5_07081.1_g00005.1, Sme2.5_07082.1_g00003.1, Sme2.5_07083.1_g00002.1, Sme2.5_07084.1_g00004.1, Sme2.5_07084.1_g00005.1, Sme2.5_07088.1_g00004.1, Sme2.5_07089.1_g00004.1, Sme2.5_07093.1_g00002.1, Sme2.5_07093.1_g00003.1, Sme2.5_07104.1_g00003.1, Sme2.5_07111.1_g00002.1, Sme2.5_07113.1_g00003.1, Sme2.5_07116.1_g00003.1, Sme2.5_07125.1_g00004.1, Sme2.5_07127.1_g00003.1, Sme2.5_07127.1_g00004.1,
Sme2.5_07134.1_g00003.1, Sme2.5_07142.1_g00002.1, Sme2.5_07144.1_g00001.1, Sme2.5_07155.1_g00002.1, Sme2.5_07159.1_g00004.1, Sme2.5_07166.1_g00001.1, Sme2.5_07172.1_g00002.1, Sme2.5_07178.1_g00002.1, Sme2.5_07187.1_g00002.1, Sme2.5_07202.1_g00002.1, Sme2.5_07210.1_g00003.1, Sme2.5_07213.1_g00001.1, Sme2.5_07213.1_g00003.1, Sme2.5_07215.1_g00002.1, Sme2.5_07215.1_g00004.1, Sme2.5_07227.1_g00001.1, Sme2.5_07233.1_g00003.1, Sme2.5_07233.1_g00004.1, Sme2.5_07234.1_g00003.1, Sme2.5_07235.1_g00001.1, Sme2.5_07236.1_g00001.1, Sme2.5_07237.1_g00004.1, Sme2.5_07242.1_g00003.1, Sme2.5_07243.1_g00002.1, Sme2.5_07244.1_g00001.1,
Sme2.5_07249.1_g00001.1, Sme2.5_07250.1_g00002.1, Sme2.5_07251.1_g00001.1, Sme2.5_07255.1_g00004.1, Sme2.5_07257.1_g00006.1, Sme2.5_07259.1_g00005.1, Sme2.5_07263.1_g00001.1, Sme2.5_07267.1_g00002.1, Sme2.5_07270.1_g00005.1, Sme2.5_07278.1_g00001.1, Sme2.5_07281.1_g00002.1, Sme2.5_07286.1_g00003.1, Sme2.5_07288.1_g00002.1, Sme2.5_07291.1_g00001.1, Sme2.5_07293.1_g00005.1, Sme2.5_07299.1_g00004.1, Sme2.5_07304.1_g00001.1, Sme2.5_07309.1_g00002.1, Sme2.5_07312.1_g00004.1, Sme2.5_07321.1_g00002.1, Sme2.5_07325.1_g00001.1, Sme2.5_07326.1_g00002.1, Sme2.5_07326.1_g00003.1, Sme2.5_07327.1_g00002.1, Sme2.5_07327.1_g00003.1,
Sme2.5_07329.1_g00001.1, Sme2.5_07332.1_g00002.1, Sme2.5_07333.1_g00001.1, Sme2.5_07338.1_g00001.1, Sme2.5_07339.1_g00001.1, Sme2.5_07344.1_g00001.1, Sme2.5_07345.1_g00005.1, Sme2.5_07346.1_g00003.1, Sme2.5_07352.1_g00002.1, Sme2.5_07357.1_g00001.1, Sme2.5_07359.1_g00006.1, Sme2.5_07360.1_g00002.1, Sme2.5_07364.1_g00001.1, Sme2.5_07370.1_g00001.1, Sme2.5_07371.1_g00002.1, Sme2.5_07373.1_g00002.1, Sme2.5_07375.1_g00004.1, Sme2.5_07379.1_g00002.1, Sme2.5_07380.1_g00001.1, Sme2.5_07389.1_g00003.1, Sme2.5_07394.1_g00003.1, Sme2.5_07408.1_g00002.1, Sme2.5_07408.1_g00003.1, Sme2.5_07411.1_g00001.1, Sme2.5_07411.1_g00002.1,
Sme2.5_07411.1_g00003.1, Sme2.5_07415.1_g00002.1, Sme2.5_07417.1_g00004.1, Sme2.5_07417.1_g00005.1, Sme2.5_07417.1_g00007.1, Sme2.5_07421.1_g00001.1, Sme2.5_07421.1_g00002.1, Sme2.5_07422.1_g00001.1, Sme2.5_07422.1_g00002.1, Sme2.5_07423.1_g00002.1, Sme2.5_07423.1_g00005.1, Sme2.5_07431.1_g00003.1, Sme2.5_07433.1_g00002.1, Sme2.5_07434.1_g00003.1, Sme2.5_07436.1_g00001.1, Sme2.5_07436.1_g00002.1, Sme2.5_07438.1_g00004.1, Sme2.5_07438.1_g00007.1, Sme2.5_07446.1_g00003.1, Sme2.5_07449.1_g00001.1, Sme2.5_07452.1_g00001.1, Sme2.5_07452.1_g00005.1, Sme2.5_07454.1_g00003.1, Sme2.5_07459.1_g00001.1, Sme2.5_07463.1_g00001.1,
Sme2.5_07463.1_g00003.1, Sme2.5_07464.1_g00003.1, Sme2.5_07465.1_g00002.1, Sme2.5_07467.1_g00004.1, Sme2.5_07472.1_g00002.1, Sme2.5_07472.1_g00003.1, Sme2.5_07476.1_g00001.1, Sme2.5_07484.1_g00004.1, Sme2.5_07488.1_g00003.1, Sme2.5_07513.1_g00003.1, Sme2.5_07520.1_g00001.1, Sme2.5_07538.1_g00001.1, Sme2.5_07543.1_g00001.1, Sme2.5_07544.1_g00001.1, Sme2.5_07545.1_g00005.1, Sme2.5_07548.1_g00001.1, Sme2.5_07559.1_g00001.1, Sme2.5_07575.1_g00001.1, Sme2.5_07578.1_g00002.1, Sme2.5_07582.1_g00002.1, Sme2.5_07583.1_g00004.1, Sme2.5_07589.1_g00002.1, Sme2.5_07595.1_g00002.1, Sme2.5_07595.1_g00004.1, Sme2.5_07596.1_g00001.1,
Sme2.5_07599.1_g00003.1, Sme2.5_07604.1_g00003.1, Sme2.5_07604.1_g00004.1, Sme2.5_07608.1_g00001.1, Sme2.5_07614.1_g00005.1, Sme2.5_07619.1_g00001.1, Sme2.5_07621.1_g00003.1, Sme2.5_07625.1_g00001.1, Sme2.5_07626.1_g00004.1, Sme2.5_07630.1_g00004.1, Sme2.5_07632.1_g00002.1, Sme2.5_07634.1_g00003.1, Sme2.5_07637.1_g00002.1, Sme2.5_07639.1_g00001.1, Sme2.5_07639.1_g00003.1, Sme2.5_07644.1_g00004.1, Sme2.5_07645.1_g00003.1, Sme2.5_07649.1_g00004.1, Sme2.5_07653.1_g00002.1, Sme2.5_07655.1_g00003.1, Sme2.5_07664.1_g00002.1, Sme2.5_07665.1_g00001.1, Sme2.5_07670.1_g00005.1, Sme2.5_07683.1_g00001.1, Sme2.5_07691.1_g00001.1,
Sme2.5_07694.1_g00001.1, Sme2.5_07695.1_g00005.1, Sme2.5_07696.1_g00004.1, Sme2.5_07698.1_g00003.1, Sme2.5_07698.1_g00004.1, Sme2.5_07705.1_g00003.1, Sme2.5_07707.1_g00001.1, Sme2.5_07714.1_g00004.1, Sme2.5_07715.1_g00003.1, Sme2.5_07716.1_g00001.1, Sme2.5_07725.1_g00001.1, Sme2.5_07725.1_g00002.1, Sme2.5_07726.1_g00001.1, Sme2.5_07741.1_g00002.1, Sme2.5_07745.1_g00004.1, Sme2.5_07745.1_g00005.1, Sme2.5_07746.1_g00003.1, Sme2.5_07753.1_g00001.1, Sme2.5_07757.1_g00002.1, Sme2.5_07757.1_g00005.1, Sme2.5_07765.1_g00001.1, Sme2.5_07765.1_g00002.1, Sme2.5_07771.1_g00006.1, Sme2.5_07771.1_g00010.1, Sme2.5_07773.1_g00001.1,
Sme2.5_07774.1_g00004.1, Sme2.5_07779.1_g00003.1, Sme2.5_07780.1_g00002.1, Sme2.5_07784.1_g00002.1, Sme2.5_07798.1_g00002.1, Sme2.5_07798.1_g00004.1, Sme2.5_07801.1_g00001.1, Sme2.5_07809.1_g00002.1, Sme2.5_07813.1_g00001.1, Sme2.5_07813.1_g00002.1, Sme2.5_07814.1_g00003.1, Sme2.5_07817.1_g00002.1, Sme2.5_07818.1_g00002.1, Sme2.5_07818.1_g00003.1, Sme2.5_07821.1_g00003.1, Sme2.5_07822.1_g00001.1, Sme2.5_07822.1_g00005.1, Sme2.5_07833.1_g00002.1, Sme2.5_07834.1_g00001.1, Sme2.5_07836.1_g00004.1, Sme2.5_07849.1_g00001.1, Sme2.5_07853.1_g00003.1, Sme2.5_07856.1_g00002.1, Sme2.5_07857.1_g00001.1, Sme2.5_07857.1_g00002.1,
Sme2.5_07861.1_g00002.1, Sme2.5_07863.1_g00004.1, Sme2.5_07871.1_g00003.1, Sme2.5_07876.1_g00002.1, Sme2.5_07878.1_g00004.1, Sme2.5_07879.1_g00001.1, Sme2.5_07879.1_g00003.1, Sme2.5_07883.1_g00001.1, Sme2.5_07899.1_g00001.1, Sme2.5_07899.1_g00002.1, Sme2.5_07908.1_g00002.1, Sme2.5_07910.1_g00003.1, Sme2.5_07912.1_g00001.1, Sme2.5_07915.1_g00002.1, Sme2.5_07920.1_g00001.1, Sme2.5_07921.1_g00002.1, Sme2.5_07922.1_g00001.1, Sme2.5_07922.1_g00002.1, Sme2.5_07925.1_g00001.1, Sme2.5_07925.1_g00003.1, Sme2.5_07926.1_g00002.1, Sme2.5_07926.1_g00003.1, Sme2.5_07929.1_g00004.1, Sme2.5_07944.1_g00002.1, Sme2.5_07945.1_g00001.1,
Sme2.5_07952.1_g00002.1, Sme2.5_07954.1_g00003.1, Sme2.5_07955.1_g00002.1, Sme2.5_07959.1_g00002.1, Sme2.5_07966.1_g00002.1, Sme2.5_07968.1_g00001.1, Sme2.5_07969.1_g00001.1, Sme2.5_07981.1_g00001.1, Sme2.5_07981.1_g00003.1, Sme2.5_07983.1_g00001.1, Sme2.5_07985.1_g00004.1, Sme2.5_07989.1_g00002.1, Sme2.5_07995.1_g00002.1, Sme2.5_08000.1_g00006.1, Sme2.5_08001.1_g00003.1, Sme2.5_08004.1_g00003.1, Sme2.5_08008.1_g00003.1, Sme2.5_08011.1_g00001.1, Sme2.5_08015.1_g00003.1, Sme2.5_08019.1_g00003.1, Sme2.5_08025.1_g00003.1, Sme2.5_08033.1_g00001.1, Sme2.5_08037.1_g00004.1, Sme2.5_08039.1_g00001.1, Sme2.5_08042.1_g00001.1,
Sme2.5_08044.1_g00002.1, Sme2.5_08061.1_g00001.1, Sme2.5_08062.1_g00001.1, Sme2.5_08091.1_g00002.1, Sme2.5_08091.1_g00003.1, Sme2.5_08092.1_g00003.1, Sme2.5_08103.1_g00002.1, Sme2.5_08105.1_g00003.1, Sme2.5_08105.1_g00004.1, Sme2.5_08105.1_g00005.1, Sme2.5_08122.1_g00002.1, Sme2.5_08123.1_g00001.1, Sme2.5_08128.1_g00003.1, Sme2.5_08129.1_g00002.1, Sme2.5_08136.1_g00004.1, Sme2.5_08141.1_g00002.1, Sme2.5_08150.1_g00001.1, Sme2.5_08151.1_g00001.1, Sme2.5_08157.1_g00002.1, Sme2.5_08163.1_g00001.1, Sme2.5_08164.1_g00001.1, Sme2.5_08168.1_g00001.1, Sme2.5_08171.1_g00001.1, Sme2.5_08172.1_g00001.1, Sme2.5_08184.1_g00002.1,
Sme2.5_08184.1_g00003.1, Sme2.5_08186.1_g00001.1, Sme2.5_08186.1_g00002.1, Sme2.5_08186.1_g00003.1, Sme2.5_08187.1_g00003.1, Sme2.5_08188.1_g00002.1, Sme2.5_08190.1_g00004.1, Sme2.5_08192.1_g00002.1, Sme2.5_08192.1_g00004.1, Sme2.5_08194.1_g00003.1, Sme2.5_08199.1_g00002.1, Sme2.5_08201.1_g00002.1, Sme2.5_08205.1_g00001.1, Sme2.5_08210.1_g00002.1, Sme2.5_08218.1_g00003.1, Sme2.5_08224.1_g00001.1, Sme2.5_08229.1_g00001.1, Sme2.5_08231.1_g00003.1, Sme2.5_08231.1_g00005.1, Sme2.5_08248.1_g00001.1, Sme2.5_08249.1_g00002.1, Sme2.5_08250.1_g00002.1, Sme2.5_08251.1_g00003.1, Sme2.5_08255.1_g00001.1, Sme2.5_08266.1_g00003.1,
Sme2.5_08269.1_g00004.1, Sme2.5_08271.1_g00002.1, Sme2.5_08282.1_g00001.1, Sme2.5_08290.1_g00004.1, Sme2.5_08291.1_g00004.1, Sme2.5_08297.1_g00001.1, Sme2.5_08297.1_g00002.1, Sme2.5_08299.1_g00004.1, Sme2.5_08301.1_g00002.1, Sme2.5_08309.1_g00003.1, Sme2.5_08309.1_g00005.1, Sme2.5_08313.1_g00004.1, Sme2.5_08314.1_g00001.1, Sme2.5_08315.1_g00002.1, Sme2.5_08315.1_g00003.1, Sme2.5_08318.1_g00003.1, Sme2.5_08318.1_g00004.1, Sme2.5_08324.1_g00005.1, Sme2.5_08325.1_g00002.1, Sme2.5_08336.1_g00001.1, Sme2.5_08337.1_g00002.1, Sme2.5_08338.1_g00005.1, Sme2.5_08341.1_g00004.1, Sme2.5_08343.1_g00001.1, Sme2.5_08343.1_g00002.1,
Sme2.5_08344.1_g00003.1, Sme2.5_08345.1_g00002.1, Sme2.5_08356.1_g00002.1, Sme2.5_08356.1_g00003.1, Sme2.5_08360.1_g00002.1, Sme2.5_08360.1_g00003.1, Sme2.5_08374.1_g00002.1, Sme2.5_08375.1_g00001.1, Sme2.5_08379.1_g00004.1, Sme2.5_08381.1_g00001.1, Sme2.5_08389.1_g00001.1, Sme2.5_08403.1_g00002.1, Sme2.5_08408.1_g00002.1, Sme2.5_08408.1_g00003.1, Sme2.5_08409.1_g00001.1, Sme2.5_08411.1_g00002.1, Sme2.5_08413.1_g00003.1, Sme2.5_08416.1_g00001.1, Sme2.5_08418.1_g00002.1, Sme2.5_08418.1_g00003.1, Sme2.5_08418.1_g00004.1, Sme2.5_08425.1_g00003.1, Sme2.5_08426.1_g00002.1, Sme2.5_08426.1_g00003.1, Sme2.5_08430.1_g00002.1,
Sme2.5_08430.1_g00009.1, Sme2.5_08431.1_g00001.1, Sme2.5_08454.1_g00001.1, Sme2.5_08454.1_g00002.1, Sme2.5_08458.1_g00003.1, Sme2.5_08461.1_g00001.1, Sme2.5_08462.1_g00002.1, Sme2.5_08463.1_g00001.1, Sme2.5_08464.1_g00002.1, Sme2.5_08466.1_g00003.1, Sme2.5_08478.1_g00003.1, Sme2.5_08480.1_g00004.1, Sme2.5_08480.1_g00005.1, Sme2.5_08481.1_g00001.1, Sme2.5_08481.1_g00003.1, Sme2.5_08495.1_g00003.1, Sme2.5_08505.1_g00001.1, Sme2.5_08507.1_g00003.1, Sme2.5_08511.1_g00003.1, Sme2.5_08514.1_g00003.1, Sme2.5_08520.1_g00003.1, Sme2.5_08521.1_g00003.1, Sme2.5_08521.1_g00004.1, Sme2.5_08522.1_g00005.1, Sme2.5_08525.1_g00001.1,
Sme2.5_08533.1_g00001.1, Sme2.5_08549.1_g00001.1, Sme2.5_08555.1_g00003.1, Sme2.5_08558.1_g00001.1, Sme2.5_08560.1_g00002.1, Sme2.5_08561.1_g00002.1, Sme2.5_08561.1_g00004.1, Sme2.5_08563.1_g00001.1, Sme2.5_08565.1_g00003.1, Sme2.5_08569.1_g00004.1, Sme2.5_08570.1_g00002.1, Sme2.5_08570.1_g00003.1, Sme2.5_08572.1_g00001.1, Sme2.5_08576.1_g00006.1, Sme2.5_08580.1_g00002.1, Sme2.5_08584.1_g00003.1, Sme2.5_08601.1_g00002.1, Sme2.5_08608.1_g00001.1, Sme2.5_08610.1_g00002.1, Sme2.5_08611.1_g00004.1, Sme2.5_08611.1_g00005.1, Sme2.5_08614.1_g00005.1, Sme2.5_08616.1_g00001.1, Sme2.5_08623.1_g00003.1, Sme2.5_08629.1_g00001.1,
Sme2.5_08629.1_g00002.1, Sme2.5_08631.1_g00001.1, Sme2.5_08637.1_g00002.1, Sme2.5_08638.1_g00003.1, Sme2.5_08644.1_g00002.1, Sme2.5_08653.1_g00002.1, Sme2.5_08653.1_g00003.1, Sme2.5_08654.1_g00002.1, Sme2.5_08655.1_g00003.1, Sme2.5_08655.1_g00005.1, Sme2.5_08672.1_g00001.1, Sme2.5_08675.1_g00003.1, Sme2.5_08678.1_g00003.1, Sme2.5_08679.1_g00001.1, Sme2.5_08680.1_g00004.1, Sme2.5_08680.1_g00005.1, Sme2.5_08685.1_g00005.1, Sme2.5_08689.1_g00005.1, Sme2.5_08697.1_g00002.1, Sme2.5_08702.1_g00004.1, Sme2.5_08703.1_g00001.1, Sme2.5_08703.1_g00002.1, Sme2.5_08710.1_g00003.1, Sme2.5_08713.1_g00006.1, Sme2.5_08713.1_g00007.1,
Sme2.5_08714.1_g00001.1, Sme2.5_08714.1_g00002.1, Sme2.5_08719.1_g00002.1, Sme2.5_08720.1_g00004.1, Sme2.5_08723.1_g00002.1, Sme2.5_08732.1_g00002.1, Sme2.5_08732.1_g00003.1, Sme2.5_08734.1_g00001.1, Sme2.5_08741.1_g00002.1, Sme2.5_08743.1_g00002.1, Sme2.5_08745.1_g00001.1, Sme2.5_08746.1_g00002.1, Sme2.5_08747.1_g00002.1, Sme2.5_08755.1_g00001.1, Sme2.5_08756.1_g00003.1, Sme2.5_08756.1_g00006.1, Sme2.5_08763.1_g00001.1, Sme2.5_08766.1_g00003.1, Sme2.5_08770.1_g00003.1, Sme2.5_08773.1_g00001.1, Sme2.5_08774.1_g00003.1, Sme2.5_08775.1_g00004.1, Sme2.5_08782.1_g00002.1, Sme2.5_08793.1_g00003.1, Sme2.5_08801.1_g00002.1,
Sme2.5_08804.1_g00001.1, Sme2.5_08807.1_g00002.1, Sme2.5_08807.1_g00005.1, Sme2.5_08809.1_g00006.1, Sme2.5_08813.1_g00002.1, Sme2.5_08815.1_g00004.1, Sme2.5_08818.1_g00002.1, Sme2.5_08823.1_g00001.1, Sme2.5_08838.1_g00001.1, Sme2.5_08847.1_g00001.1, Sme2.5_08852.1_g00002.1, Sme2.5_08853.1_g00003.1, Sme2.5_08854.1_g00001.1, Sme2.5_08854.1_g00003.1, Sme2.5_08873.1_g00002.1, Sme2.5_08877.1_g00001.1, Sme2.5_08877.1_g00003.1, Sme2.5_08885.1_g00002.1, Sme2.5_08895.1_g00001.1, Sme2.5_08909.1_g00008.1, Sme2.5_08916.1_g00006.1, Sme2.5_08920.1_g00004.1, Sme2.5_08923.1_g00003.1, Sme2.5_08924.1_g00002.1, Sme2.5_08926.1_g00001.1,
Sme2.5_08933.1_g00003.1, Sme2.5_08936.1_g00001.1, Sme2.5_08939.1_g00002.1, Sme2.5_08941.1_g00001.1, Sme2.5_08943.1_g00004.1, Sme2.5_08945.1_g00001.1, Sme2.5_08945.1_g00006.1, Sme2.5_08949.1_g00002.1, Sme2.5_08949.1_g00003.1, Sme2.5_08950.1_g00004.1, Sme2.5_08950.1_g00006.1, Sme2.5_08950.1_g00007.1, Sme2.5_08951.1_g00004.1, Sme2.5_08959.1_g00003.1, Sme2.5_08963.1_g00003.1, Sme2.5_08967.1_g00001.1, Sme2.5_08973.1_g00004.1, Sme2.5_08975.1_g00001.1, Sme2.5_08977.1_g00003.1, Sme2.5_08978.1_g00002.1, Sme2.5_08980.1_g00001.1, Sme2.5_08992.1_g00002.1, Sme2.5_08995.1_g00001.1, Sme2.5_08995.1_g00004.1, Sme2.5_08996.1_g00003.1,
Sme2.5_08999.1_g00001.1, Sme2.5_08999.1_g00003.1, Sme2.5_09005.1_g00001.1, Sme2.5_09008.1_g00002.1, Sme2.5_09011.1_g00003.1, Sme2.5_09015.1_g00002.1, Sme2.5_09015.1_g00003.1, Sme2.5_09026.1_g00002.1, Sme2.5_09031.1_g00002.1, Sme2.5_09037.1_g00001.1, Sme2.5_09039.1_g00001.1, Sme2.5_09040.1_g00001.1, Sme2.5_09053.1_g00001.1, Sme2.5_09059.1_g00002.1, Sme2.5_09060.1_g00001.1, Sme2.5_09061.1_g00001.1, Sme2.5_09063.1_g00006.1, Sme2.5_09064.1_g00001.1, Sme2.5_09068.1_g00004.1, Sme2.5_09074.1_g00002.1, Sme2.5_09079.1_g00001.1, Sme2.5_09081.1_g00003.1, Sme2.5_09083.1_g00003.1, Sme2.5_09084.1_g00004.1, Sme2.5_09086.1_g00002.1,
Sme2.5_09098.1_g00001.1, Sme2.5_09102.1_g00002.1, Sme2.5_09102.1_g00006.1, Sme2.5_09103.1_g00004.1, Sme2.5_09103.1_g00008.1, Sme2.5_09104.1_g00001.1, Sme2.5_09104.1_g00004.1, Sme2.5_09105.1_g00003.1, Sme2.5_09118.1_g00001.1, Sme2.5_09120.1_g00002.1, Sme2.5_09126.1_g00002.1, Sme2.5_09126.1_g00003.1, Sme2.5_09131.1_g00004.1, Sme2.5_09131.1_g00006.1, Sme2.5_09133.1_g00003.1, Sme2.5_09139.1_g00002.1, Sme2.5_09141.1_g00001.1, Sme2.5_09143.1_g00003.1, Sme2.5_09144.1_g00002.1, Sme2.5_09145.1_g00002.1, Sme2.5_09146.1_g00005.1, Sme2.5_09156.1_g00002.1, Sme2.5_09157.1_g00002.1, Sme2.5_09159.1_g00003.1, Sme2.5_09161.1_g00002.1,
Sme2.5_09164.1_g00001.1, Sme2.5_09168.1_g00002.1, Sme2.5_09172.1_g00001.1, Sme2.5_09172.1_g00003.1, Sme2.5_09178.1_g00003.1, Sme2.5_09180.1_g00002.1, Sme2.5_09181.1_g00002.1, Sme2.5_09184.1_g00002.1, Sme2.5_09185.1_g00001.1, Sme2.5_09191.1_g00001.1, Sme2.5_09199.1_g00001.1, Sme2.5_09207.1_g00001.1, Sme2.5_09210.1_g00001.1, Sme2.5_09210.1_g00002.1, Sme2.5_09211.1_g00001.1, Sme2.5_09215.1_g00002.1, Sme2.5_09229.1_g00001.1, Sme2.5_09230.1_g00002.1, Sme2.5_09239.1_g00004.1, Sme2.5_09241.1_g00002.1, Sme2.5_09243.1_g00002.1, Sme2.5_09247.1_g00002.1, Sme2.5_09256.1_g00002.1, Sme2.5_09264.1_g00002.1, Sme2.5_09269.1_g00002.1,
Sme2.5_09282.1_g00003.1, Sme2.5_09284.1_g00003.1, Sme2.5_09295.1_g00002.1, Sme2.5_09299.1_g00004.1, Sme2.5_09311.1_g00003.1, Sme2.5_09316.1_g00002.1, Sme2.5_09326.1_g00003.1, Sme2.5_09327.1_g00001.1, Sme2.5_09328.1_g00001.1, Sme2.5_09329.1_g00001.1, Sme2.5_09338.1_g00001.1, Sme2.5_09338.1_g00002.1, Sme2.5_09339.1_g00001.1, Sme2.5_09342.1_g00001.1, Sme2.5_09345.1_g00002.1, Sme2.5_09359.1_g00001.1, Sme2.5_09361.1_g00001.1, Sme2.5_09370.1_g00001.1, Sme2.5_09375.1_g00003.1, Sme2.5_09380.1_g00001.1, Sme2.5_09383.1_g00002.1, Sme2.5_09385.1_g00001.1, Sme2.5_09386.1_g00003.1, Sme2.5_09386.1_g00004.1, Sme2.5_09387.1_g00001.1,
Sme2.5_09398.1_g00001.1, Sme2.5_09398.1_g00002.1, Sme2.5_09407.1_g00001.1, Sme2.5_09407.1_g00004.1, Sme2.5_09412.1_g00001.1, Sme2.5_09418.1_g00001.1, Sme2.5_09418.1_g00002.1, Sme2.5_09421.1_g00001.1, Sme2.5_09422.1_g00002.1, Sme2.5_09433.1_g00001.1, Sme2.5_09434.1_g00003.1, Sme2.5_09436.1_g00002.1, Sme2.5_09437.1_g00003.1, Sme2.5_09444.1_g00002.1, Sme2.5_09449.1_g00003.1, Sme2.5_09451.1_g00003.1, Sme2.5_09454.1_g00004.1, Sme2.5_09470.1_g00001.1, Sme2.5_09478.1_g00001.1, Sme2.5_09478.1_g00002.1, Sme2.5_09480.1_g00002.1, Sme2.5_09483.1_g00003.1, Sme2.5_09491.1_g00002.1, Sme2.5_09495.1_g00001.1, Sme2.5_09495.1_g00002.1,
Sme2.5_09497.1_g00005.1, Sme2.5_09497.1_g00006.1, Sme2.5_09498.1_g00001.1, Sme2.5_09513.1_g00003.1, Sme2.5_09525.1_g00003.1, Sme2.5_09527.1_g00003.1, Sme2.5_09534.1_g00002.1, Sme2.5_09564.1_g00002.1, Sme2.5_09568.1_g00003.1, Sme2.5_09579.1_g00004.1, Sme2.5_09591.1_g00002.1, Sme2.5_09593.1_g00002.1, Sme2.5_09594.1_g00002.1, Sme2.5_09596.1_g00002.1, Sme2.5_09596.1_g00003.1, Sme2.5_09602.1_g00002.1, Sme2.5_09604.1_g00001.1, Sme2.5_09605.1_g00001.1, Sme2.5_09607.1_g00002.1, Sme2.5_09611.1_g00001.1, Sme2.5_09613.1_g00002.1, Sme2.5_09630.1_g00001.1, Sme2.5_09630.1_g00002.1, Sme2.5_09640.1_g00003.1, Sme2.5_09648.1_g00001.1,
Sme2.5_09648.1_g00002.1, Sme2.5_09648.1_g00003.1, Sme2.5_09652.1_g00001.1, Sme2.5_09658.1_g00004.1, Sme2.5_09659.1_g00002.1, Sme2.5_09659.1_g00003.1, Sme2.5_09662.1_g00001.1, Sme2.5_09662.1_g00008.1, Sme2.5_09669.1_g00005.1, Sme2.5_09673.1_g00003.1, Sme2.5_09675.1_g00001.1, Sme2.5_09676.1_g00003.1, Sme2.5_09681.1_g00001.1, Sme2.5_09695.1_g00001.1, Sme2.5_09696.1_g00001.1, Sme2.5_09706.1_g00002.1, Sme2.5_09709.1_g00004.1, Sme2.5_09732.1_g00001.1, Sme2.5_09742.1_g00001.1, Sme2.5_09742.1_g00002.1, Sme2.5_09744.1_g00003.1, Sme2.5_09749.1_g00001.1, Sme2.5_09750.1_g00002.1, Sme2.5_09753.1_g00001.1, Sme2.5_09754.1_g00002.1,
Sme2.5_09757.1_g00004.1, Sme2.5_09762.1_g00002.1, Sme2.5_09762.1_g00003.1, Sme2.5_09763.1_g00002.1, Sme2.5_09769.1_g00001.1, Sme2.5_09771.1_g00001.1, Sme2.5_09776.1_g00002.1, Sme2.5_09780.1_g00001.1, Sme2.5_09792.1_g00003.1, Sme2.5_09794.1_g00002.1, Sme2.5_09797.1_g00001.1, Sme2.5_09797.1_g00003.1, Sme2.5_09806.1_g00001.1, Sme2.5_09807.1_g00001.1, Sme2.5_09807.1_g00003.1, Sme2.5_09807.1_g00005.1, Sme2.5_09807.1_g00006.1, Sme2.5_09813.1_g00002.1, Sme2.5_09813.1_g00003.1, Sme2.5_09818.1_g00003.1, Sme2.5_09820.1_g00001.1, Sme2.5_09824.1_g00001.1, Sme2.5_09824.1_g00002.1, Sme2.5_09826.1_g00002.1, Sme2.5_09832.1_g00002.1,
Sme2.5_09837.1_g00002.1, Sme2.5_09839.1_g00001.1, Sme2.5_09839.1_g00003.1, Sme2.5_09843.1_g00002.1, Sme2.5_09846.1_g00001.1, Sme2.5_09846.1_g00002.1, Sme2.5_09846.1_g00003.1, Sme2.5_09848.1_g00002.1, Sme2.5_09848.1_g00003.1, Sme2.5_09851.1_g00003.1, Sme2.5_09856.1_g00001.1, Sme2.5_09858.1_g00001.1, Sme2.5_09863.1_g00002.1, Sme2.5_09874.1_g00001.1, Sme2.5_09885.1_g00001.1, Sme2.5_09885.1_g00002.1, Sme2.5_09887.1_g00003.1, Sme2.5_09895.1_g00001.1, Sme2.5_09897.1_g00002.1, Sme2.5_09907.1_g00001.1, Sme2.5_09914.1_g00002.1, Sme2.5_09921.1_g00004.1, Sme2.5_09927.1_g00001.1, Sme2.5_09934.1_g00001.1, Sme2.5_09944.1_g00001.1,
Sme2.5_09944.1_g00002.1, Sme2.5_09951.1_g00001.1, Sme2.5_09957.1_g00001.1, Sme2.5_09957.1_g00003.1, Sme2.5_09958.1_g00002.1, Sme2.5_09958.1_g00003.1, Sme2.5_09964.1_g00002.1, Sme2.5_09969.1_g00003.1, Sme2.5_09973.1_g00003.1, Sme2.5_09987.1_g00001.1, Sme2.5_09992.1_g00004.1, Sme2.5_09997.1_g00004.1, Sme2.5_09999.1_g00003.1, Sme2.5_10012.1_g00001.1, Sme2.5_10012.1_g00002.1, Sme2.5_10019.1_g00002.1, Sme2.5_10019.1_g00004.1, Sme2.5_10025.1_g00001.1, Sme2.5_10039.1_g00001.1, Sme2.5_10045.1_g00002.1, Sme2.5_10052.1_g00001.1, Sme2.5_10052.1_g00003.1, Sme2.5_10058.1_g00001.1, Sme2.5_10058.1_g00006.1, Sme2.5_10059.1_g00002.1,
Sme2.5_10066.1_g00002.1, Sme2.5_10067.1_g00003.1, Sme2.5_10072.1_g00001.1, Sme2.5_10072.1_g00004.1, Sme2.5_10072.1_g00005.1, Sme2.5_10077.1_g00001.1, Sme2.5_10080.1_g00001.1, Sme2.5_10082.1_g00003.1, Sme2.5_10084.1_g00005.1, Sme2.5_10090.1_g00002.1, Sme2.5_10095.1_g00002.1, Sme2.5_10096.1_g00003.1, Sme2.5_10098.1_g00003.1, Sme2.5_10101.1_g00003.1, Sme2.5_10106.1_g00001.1, Sme2.5_10108.1_g00003.1, Sme2.5_10111.1_g00001.1, Sme2.5_10113.1_g00001.1, Sme2.5_10124.1_g00001.1, Sme2.5_10133.1_g00002.1, Sme2.5_10135.1_g00001.1, Sme2.5_10144.1_g00001.1, Sme2.5_10153.1_g00003.1, Sme2.5_10157.1_g00001.1, Sme2.5_10158.1_g00001.1,
Sme2.5_10158.1_g00002.1, Sme2.5_10173.1_g00002.1, Sme2.5_10173.1_g00003.1, Sme2.5_10173.1_g00004.1, Sme2.5_10174.1_g00001.1, Sme2.5_10176.1_g00001.1, Sme2.5_10176.1_g00005.1, Sme2.5_10184.1_g00002.1, Sme2.5_10189.1_g00003.1, Sme2.5_10193.1_g00002.1, Sme2.5_10195.1_g00002.1, Sme2.5_10197.1_g00001.1, Sme2.5_10200.1_g00001.1, Sme2.5_10218.1_g00002.1, Sme2.5_10230.1_g00002.1, Sme2.5_10232.1_g00002.1, Sme2.5_10236.1_g00001.1, Sme2.5_10239.1_g00002.1, Sme2.5_10245.1_g00001.1, Sme2.5_10248.1_g00003.1, Sme2.5_10270.1_g00002.1, Sme2.5_10276.1_g00001.1, Sme2.5_10280.1_g00003.1, Sme2.5_10281.1_g00003.1, Sme2.5_10292.1_g00002.1,
Sme2.5_10297.1_g00001.1, Sme2.5_10314.1_g00001.1, Sme2.5_10315.1_g00001.1, Sme2.5_10315.1_g00003.1, Sme2.5_10320.1_g00001.1, Sme2.5_10320.1_g00005.1, Sme2.5_10320.1_g00006.1, Sme2.5_10323.1_g00001.1, Sme2.5_10331.1_g00001.1, Sme2.5_10339.1_g00001.1, Sme2.5_10344.1_g00001.1, Sme2.5_10354.1_g00002.1, Sme2.5_10359.1_g00001.1, Sme2.5_10359.1_g00002.1, Sme2.5_10371.1_g00002.1, Sme2.5_10376.1_g00001.1, Sme2.5_10376.1_g00002.1, Sme2.5_10384.1_g00004.1, Sme2.5_10388.1_g00002.1, Sme2.5_10389.1_g00003.1, Sme2.5_10393.1_g00003.1, Sme2.5_10395.1_g00001.1, Sme2.5_10396.1_g00004.1, Sme2.5_10404.1_g00001.1, Sme2.5_10408.1_g00001.1,
Sme2.5_10415.1_g00001.1, Sme2.5_10422.1_g00002.1, Sme2.5_10429.1_g00001.1, Sme2.5_10432.1_g00002.1, Sme2.5_10435.1_g00001.1, Sme2.5_10440.1_g00003.1, Sme2.5_10451.1_g00002.1, Sme2.5_10456.1_g00002.1, Sme2.5_10456.1_g00003.1, Sme2.5_10463.1_g00002.1, Sme2.5_10467.1_g00002.1, Sme2.5_10468.1_g00006.1, Sme2.5_10469.1_g00001.1, Sme2.5_10475.1_g00001.1, Sme2.5_10476.1_g00001.1, Sme2.5_10488.1_g00001.1, Sme2.5_10502.1_g00001.1, Sme2.5_10503.1_g00001.1, Sme2.5_10506.1_g00003.1, Sme2.5_10507.1_g00003.1, Sme2.5_10535.1_g00002.1, Sme2.5_10536.1_g00002.1, Sme2.5_10541.1_g00001.1, Sme2.5_10541.1_g00002.1, Sme2.5_10543.1_g00002.1,
Sme2.5_10551.1_g00002.1, Sme2.5_10551.1_g00003.1, Sme2.5_10554.1_g00001.1, Sme2.5_10561.1_g00009.1, Sme2.5_10566.1_g00002.1, Sme2.5_10608.1_g00002.1, Sme2.5_10633.1_g00002.1, Sme2.5_10639.1_g00003.1, Sme2.5_10639.1_g00004.1, Sme2.5_10649.1_g00003.1, Sme2.5_10649.1_g00004.1, Sme2.5_10649.1_g00005.1, Sme2.5_10665.1_g00002.1, Sme2.5_10667.1_g00001.1, Sme2.5_10668.1_g00003.1, Sme2.5_10675.1_g00002.1, Sme2.5_10697.1_g00002.1, Sme2.5_10699.1_g00002.1, Sme2.5_10699.1_g00003.1, Sme2.5_10701.1_g00001.1, Sme2.5_10715.1_g00001.1, Sme2.5_10722.1_g00001.1, Sme2.5_10727.1_g00002.1, Sme2.5_10733.1_g00003.1, Sme2.5_10734.1_g00001.1
